Monobactam biosynthesis - Saprolegnia parasitica
KEGG pathway spar00261
Organism: Saprolegnia parasitica (Eukaryotes > Protists > Stramenopiles > Oomycetes)
The steps and any description are KEGG's general ones. This genome's genes are matched to them by orthology.
Class: Metabolism > Biosynthesis of other secondary metabolites

Reactions:
- L-Aspartate => 4-Phospho-L-aspartate. ATP + L-Aspartate <=> ADP + 4-Phospho-L-aspartate (R00480, EC 2.7.2.4). Catalysed by bifunctional aspartokinase / homoserine dehydrogenase 1: SPRG_08871.
- Sulfate => Adenylyl sulfate. ATP + Sulfate <=> Diphosphate + Adenylyl sulfate (R00529, EC 2.7.7.4). Catalysed by 3'-phosphoadenosine 5'-phosphosulfate synthase: SPRG_02261.

Other genes on the map:
- SPRG_08341: aspartate-semialdehyde dehydrogenase [K00133; EC 1.2.1.11]
